Pathway: Mitophagy - animal - Zootoca vivipara (common lizard)
KEGG pathway zvi04137
Organism: Zootoca vivipara (common lizard) (Eukaryotes > Animals > Reptiles > Squamata)
Genes are placed on KEGG's reference pathway by orthology. The organism may not use every step.
Class: Cellular Processes > Transport and catabolism

Mitochondria act as the energy powerhouse of the cell, and are essential for eukaryotic cells to grow and function normally. However, deleterious byproducts of oxidative phosphorylation process called reactive oxidative species (ROS) lead to mitochondrial dysfunction. If the damage is too excessive to be repaired, such mitochondria are selectively recognized and targeted for degradation by a specific mode of autophagy, termed mitophagy. The loss of the mitochondrial membrane potential can induce mitophagy, involving the kinase PINK1 and the E3 ligase Parkin. PINK1 serves as the sensor for the mitochondrial depolarization and recruits Parkin, followed by ubiquitin-dependent recruitment of mitophagy receptors. There are also several PINK1/Parkin-independent mitophagy pathways, in which a group of LIR-containing receptors are required in response to different stimuli. Mitophagy contributes to the maintenance of a healthy mitochondrial network and the prevention of programmed cell death.

Interactions and regulation (reference wiring, genes placed by orthology)
Key: -> activation, -| inhibition, => induced expression, =| repressed expression, --- binding, -+- dissociation, ..> indirect effect, -/- lost interaction, ... state change.
AMFR -> the complex of UBA52 group (UBA52, RPS27A, UBB, UBC, 118077713 [RP-S27Ae], 118078828 [UBB_C]) + MFN1 group (MFN1, MFN2, RHOT1, RHOT2, FKBP8, TOMM70, 118093015 [FKBP8]) (ubiquitination)
SMURF2/SMURF1 -> the complex of UBA52 group + MFN1 group (ubiquitination)
TRAF2/118076102 [TRAF2]/118078499 [TRAF2] -> the complex of UBA52 group + MFN1 group (ubiquitination)
MARCHF5/118086952 [MARCH5] -> the complex of UBA52 group + MFN1 group (ubiquitination)
AMBRA1 -> PINK1; HUWE1
PINK1 -> BCL2L1 (phosphorylation)
BCL2L1 -| PGAM5
PGAM5 -| FUNDC1 (dephosphorylation)
FUNDC1 --- GABARAPL2 group (GABARAPL2, GABARAP, GABARAPL1, MAP1LC3C, MAP1LC3B, 118075911 [MAP1LC], 118078334 [MAP1LC], 118081519 [MAP1LC], 118097675 [MAP1LC])
HUWE1 -> the complex of UBA52 group + MFN1 group (ubiquitination)
the complex of PINK1 + TOMM40L/TOMM40 + TOMM70 + TOMM20/TOMM20L + TOMM7 -> SIAH1; ARIH1; BECN1
the complex of PINK1 + TOMM40L/TOMM40 + TOMM70 + TOMM20/TOMM20L + TOMM7 -> PRKN (phosphorylation)
ARIH1 -> the complex of UBA52 group + MFN1 group (ubiquitination)
SIAH1 -> the complex of UBA52 group + MFN1 group (ubiquitination)
PRKN -> the complex of UBA52 group + MFN1 group (ubiquitination)
PRKN -| MFN2
MFN2 --- OPA1
MUL1/118093875 [MUL1] -> the complex of UBA52 group + MFN1 group (ubiquitination)
TBK1 -> SQSTM1; CALCOCO2; OPTN (phosphorylation)
CALCOCO2 --- GABARAPL2 group
SQSTM1 --- GABARAPL2 group
OPTN --- GABARAPL2 group
USP8 -> PRKN
USP15 -| MFN1 group
MFN1 group --- TAX1BP1; SQSTM1; CALCOCO2; OPTN; NBR1
TAX1BP1 --- GABARAPL2 group
NBR1 --- GABARAPL2 group
USP30 -| MFN1 group
CSNK2A2 group (CSNK2A2, CSNK2A1, CSNK2B, 118089765 [CSNK2A]) -| FUNDC1 (phosphorylation)
SRC -| FUNDC1 (phosphorylation)
ULK1 -> FUNDC1; BNIP3/118094315 [BNIP3]; BNIP3L (phosphorylation)
BNIP3L --- GABARAPL2 group
BNIP3/118094315 [BNIP3] --- GABARAPL2 group
EIF2AK3 phosphorylates EIF2S1
EIF2S1 -> ATF4
ATF4 => PRKN
HRAS group (HRAS, KRAS, NRAS, MRAS, RRAS2, RRAS, 118094849 [KRAS]) -> HIF1A (indirect effect)
HIF1A => BNIP3/118094315 [BNIP3]; BNIP3L
MAPK9/MAPK10/MAPK8 -> JUN (phosphorylation)
E2F1 => BNIP3/118094315 [BNIP3]
RELA =| BNIP3/118094315 [BNIP3]
BCL2L13 --- GABARAPL2 group
FKBP8/118093015 [FKBP8] --- GABARAPL2 group
MUL1/118093875 [MUL1] --- GABARAPL2 group
SAMM50 --- GABARAPL2 group
PHB2 --- GABARAPL2 group
NLRX1 --- GABARAPL2 group
MTX1/MTX3/MTX2 --- GABARAPL2 group
FOXO3 -> CITED2
CITED2 =| BNIP3L
SP1 => BNIP3L
TP53 => BNIP3L
RABGEF1 -> RAB5A/RAB5B/RAB5C
the complex of MON1A/MON1B + CCZ1 -> RAB7A/RAB7B/118097471 [RAB7A]
PRKN -> MITF; TFEB; TFE3 (indirect effect)
FIS1 -> TBC1D15/TBC1D17/118081524 [TBC1D15]
TBC1D15/TBC1D17/118081524 [TBC1D15] -> RAB7A/RAB7B/118097471 [RAB7A]

Genes
HRAS (118088586): GTPase HRas [K02833]
UBA52 (118087768): ubiquitin-60S ribosomal protein L40 [K02927]
118077713: ubiquitin-like [K02977]
RPS27A (118083011): ubiquitin-40S ribosomal protein S27a [K02977]
CSNK2A2 (118086075): casein kinase II subunit alpha' isoform X1 [K03097; EC 2.7.11.1]
CSNK2A1 (118088572): casein kinase II subunit alpha [K03097; EC 2.7.11.1]
118089765: casein kinase II subunit alpha-like [K03097; EC 2.7.11.1]
CSNK2B (118081054): casein kinase II subunit beta isoform X1 [K03115]
118076102: TNF receptor-associated factor 1-like [K03173; EC 2.3.2.27]
TRAF2 (118077655): TNF receptor-associated factor 2-like [K03173; EC 2.3.2.27]
118078499: TNF receptor-associated factor 2-like isoform X1 [K03173; EC 2.3.2.27]
EIF2S1 (118084405): translation initiation factor 2 subunit 1 [K03237]
ATF4 (118090901): cyclic AMP-dependent transcription factor ATF-4 [K04374]
MAPK9 (118080395): mitogen-activated protein kinase 9 isoform X1 [K04440; EC 2.7.11.24]
MAPK10 (118084127): mitogen-activated protein kinase 10 [K04440; EC 2.7.11.24]
MAPK8 (118096231): mitogen-activated protein kinase 8 isoform X1 [K04440; EC 2.7.11.24]
JUN (118089100): transcription factor AP-1 [K04448]
TP53 (118094938): cellular tumor antigen p53 isoform X1 [K04451]
SIAH1 (118087271): E3 ubiquitin-protein ligase SIAH1 isoform X1 [K04506; EC 2.3.2.27]
PRKN (118081953): E3 ubiquitin-protein ligase parkin [K04556; EC 2.3.2.31]
BCL2L1 (118088130): bcl-2-like protein 1 isoform X1 [K04570]
SMURF2 (118079628): E3 ubiquitin-protein ligase SMURF2 isoform X1 [K04678; EC 2.3.2.26]
SMURF1 (118093240): E3 ubiquitin-protein ligase SMURF1 isoform X1 [K04678; EC 2.3.2.26]
SP1 (118077160): transcription factor Sp1 isoform X1 [K04684]
RELA (118075687): transcription factor p65 [K04735]
TBK1 (118091139): serine\/threonine-protein kinase TBK1 isoform X1 [K05410; EC 2.7.11.10]
PINK1 (118086141): serine\/threonine-protein kinase PINK1, mitochondrial [K05688; EC 2.7.11.1]
SRC (118088466): proto-oncogene tyrosine-protein kinase Src [K05704; EC 2.7.10.2]
MFN2 (118086311): mitofusin-2 [K06030; EC 3.6.5.-]
SAMM50 (118096424): sorting and assembly machinery component 50 homolog isoform X1 [K07277]
KRAS (118090655): GTPase KRas isoform X1 [K07827]
118094849: GTPase KRas [K07827]
NRAS (118089245): GTPase NRas [K07828]
RRAS2 (118087289): ras-related protein R-Ras2 isoform X1 [K07830]
RRAS (118094231): ras-related protein R-Ras [K07830]
MRAS (118091508): ras-related protein M-Ras [K07831]
RHOT1 (118079576): mitochondrial Rho GTPase 1 isoform X1 [K07870; EC 3.6.5.-]
RHOT2 (118092740): mitochondrial Rho GTPase 2 [K07871; EC 3.6.5.-]
RAB5A (118091849): ras-related protein Rab-5A [K07887]
RAB5B (118079610): ras-related protein Rab-5B [K07888]
RAB5C (118095181): ras-related protein Rab-5C isoform X1 [K07889]
RAB7A (118080737): ras-related protein Rab-7a [K07897; EC 3.6.5.2]
118097471: ras-related protein Rab-7a-like [K07897; EC 3.6.5.2]
RAB7B (118089323): Ras-related protein Rab-7B [K07898]
HIF1A (118079769): hypoxia-inducible factor 1-alpha isoform X1 [K08268]
BECN1 (118094959): beclin-1 [K08334]
GABARAPL2 (118086242): gamma-aminobutyric acid receptor-associated protein-like 2 [K08341]
GABARAP (118095335): gamma-aminobutyric acid receptor-associated protein [K08341]
GABARAPL1 (118097888): gamma-aminobutyric acid receptor-associated protein-like 1 [K08341]
UBB (118076146): polyubiquitin-C isoform X1 [K08770]
118078828: polyubiquitin-B-like [K08770]
UBC (118097110): polyubiquitin-B [K08770]
EIF2AK3 (118094363): eukaryotic translation initiation factor 2-alpha kinase 3 isoform X1 [K08860; EC 2.7.11.1]
TFE3 (118097742): transcription factor E3 isoform X1 [K09105]
FOXO3 (118082204): forkhead box protein O3 [K09408]
MITF (118080822): microphthalmia-associated transcription factor isoform X1 [K09455]
FKBP8 (118087111): peptidyl-prolyl cis-trans isomerase FKBP8 [K09574; EC 5.2.1.8]
118093015: peptidyl-prolyl cis-trans isomerase FKBP8-like [K09574; EC 5.2.1.8]
118075911: microtubule-associated proteins 1A/1B light chain 3C-like [K10435]
118078334: microtubule-associated proteins 1A/1B light chain 3C-like [K10435]
118081519: microtubule-associated proteins 1A/1B light chain 3A-like [K10435]
MAP1LC3C (118082730): microtubule-associated proteins 1A/1B light chain 3C [K10435]
MAP1LC3B (118086175): microtubule-associated proteins 1A/1B light chain 3B [K10435]
118097675: microtubule-associated proteins 1A/1B light chain 3C-like [K10435]
HUWE1 (118097494): E3 ubiquitin-protein ligase HUWE1 isoform X1 [K10592; EC 2.3.2.26]
AMFR (118086497): E3 ubiquitin-protein ligase AMFR [K10636; EC 2.3.2.36]
118086952: E3 ubiquitin-protein ligase MARCHF5-like isoform X1 [K10660; EC 2.3.2.27]
MARCHF5 (118096515): E3 ubiquitin-protein ligase MARCHF5 [K10660; EC 2.3.2.27]
TOMM40L (118075907): mitochondrial import receptor subunit TOM40B isoform X1 [K11518]
TOMM40 (118087636): mitochondrial import receptor subunit TOM40 homolog [K11518]
USP8 (118092704): ubiquitin carboxyl-terminal hydrolase 8 isoform X1 [K11839; EC 3.4.19.12]
USP30 (118094945): ubiquitin carboxyl-terminal hydrolase 30 isoform X1 [K11851; EC 3.4.19.12]
ARIH1 (118086424): E3 ubiquitin-protein ligase ARIH1 isoform X1 [K11968; EC 2.3.2.31]
NLRX1 (118097165): NLR family member X1 [K12653]
VCP (118077154): transitional endoplasmic reticulum ATPase [K13525]
118079972: transitional endoplasmic reticulum ATPase-like isoform X1 [K13525]
SQSTM1 (118080412): sequestosome-1 [K14381]
118094315: BCL2/adenovirus E1B 19 kDa protein-interacting protein 3-like [K15464]
BNIP3 (118096353): BCL2/adenovirus E1B 19 kDa protein-interacting protein 3 [K15464]
BNIP3L (118097114): BCL2/adenovirus E1B 19 kDa protein-interacting protein 3-like [K15465]
BCL2L13 (118090853): Bcl-2-like protein 13 [K15485]
TFEB (118088232): transcription factor EB [K15590]
PGAM5 (118076512): serine/threonine-protein phosphatase PGAM5, mitochondrial isoform X1 [K15637; EC 3.1.3.16]
MUL1 (118087116): mitochondrial ubiquitin ligase activator of NFKB 1 [K15688; EC 2.3.2.27]
118093875: mitochondrial ubiquitin ligase activator of nfkb 1-A-like [K15688; EC 2.3.2.27]
OPA1 (118093563): dynamin-like 120 kDa protein, mitochondrial isoform X1 [K17079; EC 3.6.5.5]
PHB2 (118097601): prohibitin-2 [K17081]
E2F1 (118089236): transcription factor E2F1 isoform X1 [K17454]
TOMM70 (118084994): mitochondrial import receptor subunit TOM70 [K17768]
TOMM20 (118081871): mitochondrial import receptor subunit TOM20 homolog [K17770]
TOMM20L (118097834): TOMM20-like protein 1 [K17770]
TOMM7 (118092175): mitochondrial import receptor subunit TOM7 homolog [K17771]
MTX1 (118076490): metaxin-1 [K17776]
MTX3 (118076832): metaxin-3 isoform X1 [K17776]
MTX2 (118094371): metaxin-2 isoform X1 [K17776]
ATG9A (118090798): autophagy-related protein 9A isoform X1 [K17907]
ATG9B (118092272): autophagy-related protein 9B isoform X1 [K17907]
FIS1 (118095270): mitochondrial fission 1 protein [K17969]
AMBRA1 (118085057): activating molecule in BECN1-regulated autophagy protein 1 isoform X1 [K17985]
FUNDC1 (118085494): FUN14 domain-containing protein 1 isoform X1 [K17986]
NBR1 (118094712): next to BRCA1 gene 1 protein [K17987]
TBC1D17 (118094467): TBC1 domain family member 17 [K19945]
OPTN (118091059): optineurin [K19946]
RABGEF1 (118096888): Rab5 GDP/GTP exchange factor [K20131]
118081524: TBC1 domain family member 15 [K20168]
TBC1D15 (118090811): TBC1 domain family member 15 [K20168]
MON1A (118080563): vacuolar fusion protein MON1 [K20195]
MON1B (118097905): vacuolar fusion protein MON1 [K20195]
USP15 (118090752): ubiquitin carboxyl-terminal hydrolase 15 isoform X1 [K21343; EC 3.4.19.12]
TAX1BP1 (118091678): tax1-binding protein 1 isoform X1 [K21347]
CALCOCO2 (118094408): calcium-binding and coiled-coil domain-containing protein 2 isoform X1 [K21348]
MFN1 (118094095): mitofusin-1 [K21356; EC 3.6.5.-]
ULK1 (118076584): serine\/threonine-protein kinase ULK1 [K21357; EC 2.7.11.1]
CITED2 (118082051): Cbp/p300-interacting transactivator 2 [K21361]
CCZ1 (118092834): vacuolar fusion protein CCZ1, animal type [K27045]
